One subsystem of EMBL GEMs Actinomadura kijaniata NBRC 14229, a genome-scale metabolic model of Actinomadura kijaniata NBRC 14229: 3 reactions and 4 genes.
The model file names no subsystems; reactions are grouped by the subsystem or pathway that their identifiers have in BiGG, VMH, KEGG or MetaCyc, so a group may be only a fragment of its pathway.

- AMP + Inorganic triphosphate <=> ADP + Diphosphate in the cytosol. Adenylate kinase (Inorganic triphosphate) (EC 2.7.4.3), encoded by WP_067812723.1 or WP_067822830.1.
- ATP + Ammonium + UTP => ADP + CTP + 2 H+ + Phosphate in the cytosol. CTP synthase  NH3 (EC 6.3.4.2), encoded by WP_067813335.1.
- H+ + H2O + 5-Methylcytosine <=> Ammonium + Thymine in the cytosol. 5-Methylcytosine aminohydrolase (EC 3.5.4.1), encoded by WP_067821218.1.

Genes: WP_067812723.1, WP_067822830.1, WP_067813335.1, WP_067821218.1

Subsystem: Nucleotide Metabolism